Organism: Lactuca sativa
Source: MapMan bin assignment (PLAZA 5.0)

Genes assigned to this bin (2):
- Lsat_1_v5_gn_4_67421
- Lsat_1_v5_gn_3_44201

MapMan bin: Polyamine metabolism > putrescine biosynthesis > plastidial/nuclear pathway > arginine decarboxylase
Identifier: 8.1.1.1
Parent bin: Polyamine metabolism > putrescine biosynthesis > plastidial/nuclear pathway
